# Seita.7G205100 targets

Organism: Setaria italica
Source: PlantRegMap
Method: promoter scan with the factor's binding motif, no further support

Genes with the motif in their promoter (239):
Seita.2G072800 Seita.7G068200 Seita.7G075000 Seita.7G123900 Seita.9G132400 Seita.3G304400 Seita.5G248900 Seita.2G124100 Seita.9G346600 Seita.3G005000 Seita.9G432200 Seita.3G032100 Seita.7G261000 Seita.5G303400 Seita.4G215500 Seita.3G354300 Seita.7G013200 Seita.3G219000 Seita.1G083300 Seita.4G035200 Seita.5G059400 Seita.1G189100 Seita.9G043200 Seita.5G093100 Seita.7G239900
Seita.8G064600 Seita.1G075700 Seita.9G464900 Seita.3G041000 Seita.5G379300 Seita.9G242000 Seita.8G246000 Seita.2G332700 Seita.7G059000 Seita.2G018300 Seita.8G249800 Seita.3G379000 Seita.5G198200 Seita.4G092800 Seita.4G219800 Seita.4G068900 Seita.5G283500 Seita.2G022400 Seita.2G008400 Seita.3G367800 Seita.9G106900 Seita.8G065200 Seita.9G355000 Seita.9G573000 Seita.9G393300
Seita.9G047900 Seita.9G513700 Seita.4G262800 Seita.9G256400 Seita.4G276800 Seita.2G081600 Seita.6G223600 Seita.9G303100 Seita.1G005000 Seita.2G015200 Seita.9G483900 Seita.1G210100 Seita.5G154900 Seita.6G161200 Seita.8G209000 Seita.5G036200 Seita.8G235300 Seita.2G393000 Seita.9G090200 Seita.1G242700 Seita.1G128600 Seita.3G354800 Seita.6G154000 Seita.3G104200 Seita.2G187600
Seita.1G290500 Seita.2G436400 Seita.5G311200 Seita.9G099100 Seita.1G355500 Seita.5G031100 Seita.3G036700 Seita.4G046900 Seita.5G241300 Seita.9G570900 Seita.9G312900 Seita.3G373000 Seita.1G243600 Seita.9G569300 Seita.2G196800 Seita.9G369800 Seita.2G060000 Seita.2G020100 Seita.9G325700 Seita.3G149600 Seita.7G098800 Seita.3G093700 Seita.4G258800 Seita.2G356500 Seita.6G032800
Seita.7G156900 Seita.1G345100 Seita.6G152500 Seita.6G022600 Seita.2G046500 Seita.6G065600 Seita.9G362400 Seita.2G138900 Seita.3G121900 Seita.1G131400 Seita.6G126000 Seita.2G077300 Seita.1G103400 Seita.3G403000 Seita.6G133900 Seita.8G197500 Seita.1G040000 Seita.1G094200 Seita.8G009900 Seita.3G159600 Seita.3G209100 Seita.2G259200 Seita.3G178100 Seita.7G034600 Seita.3G231900
Seita.1G088900 Seita.1G168500 Seita.2G392800 Seita.2G058700 Seita.4G155700 Seita.7G189900 Seita.2G015300 Seita.8G194200 Seita.8G138000 Seita.3G368300 Seita.2G239800 Seita.9G111100 Seita.8G086100 Seita.3G273700 Seita.7G247700 Seita.9G467200 Seita.8G093500 Seita.2G131400 Seita.4G111100 Seita.8G232300 Seita.2G068800 Seita.6G124100 Seita.8G064400 Seita.6G083500 Seita.5G091300
Seita.7G236900 Seita.9G074600 Seita.8G248100 Seita.9G342900 Seita.7G107900 Seita.4G125200 Seita.2G289100 Seita.4G260200 Seita.9G280800 Seita.2G296400 Seita.2G077500 Seita.2G404500 Seita.2G107500 Seita.1G213500 Seita.1G091000 Seita.7G313700 Seita.9G462600 Seita.4G225700 Seita.2G136500 Seita.9G444000 Seita.5G269500 Seita.7G276300 Seita.2G211200 Seita.3G060200 Seita.9G430800
Seita.2G380500 Seita.9G134200 Seita.7G283300 Seita.5G244200 Seita.7G296400 Seita.9G348600 Seita.9G477500 Seita.4G055200 Seita.9G457900 Seita.6G083400 Seita.3G225900 Seita.4G161600 Seita.1G197600 Seita.5G144400 Seita.7G283200 Seita.7G068900 Seita.9G264700 Seita.5G093900 Seita.3G376000 Seita.6G178400 Seita.1G315500 Seita.5G361400 Seita.2G139600 Seita.8G021600 Seita.9G260400
Seita.5G118400 Seita.4G068800 Seita.3G016800 Seita.8G201900 Seita.8G080400 Seita.3G016700 Seita.3G027800 Seita.2G191400 Seita.1G133000 Seita.9G072000 Seita.4G153300 Seita.4G260600 Seita.7G252600 Seita.2G162200 Seita.3G238400 Seita.9G367000 Seita.2G393700 Seita.6G218700 Seita.3G052800 Seita.2G176800 Seita.9G428900 Seita.4G016800 Seita.2G007300 Seita.9G239000 Seita.1G124400
Seita.8G151900 Seita.5G394400 Seita.9G256700 Seita.3G001300 Seita.1G150500 Seita.4G122400 Seita.5G143500 Seita.1G194700 Seita.1G370200 Seita.1G301700 Seita.6G159700 Seita.2G396100 Seita.2G028000 Seita.2G090800
